Organism: Acromyrmex echinatior. Proteins placed by automatic annotation (unreviewed entries).

Sub-pathway: D-glyceraldehyde 3-phosphate and glycerone phosphate from D-glucose
Step 1 of 4: hexokinase (EC 2.7.1.1); glucokinase (EC 2.7.1.2). Genes: G5I_10830 (F4WXX5)
  D-glucose + ATP = D-glucose 6-phosphate + ADP + H(+) [RHEA:17825]
  a D-hexose + ATP = a D-hexose 6-phosphate + ADP + H(+) [RHEA:22740]
  D-fructose + ATP = D-fructose 6-phosphate + ADP + H(+) [RHEA:16125]
Step 1 of 4: hexokinase (EC 2.7.1.1); glucokinase (EC 2.7.1.2); mannokinase (EC 2.7.1.7). Genes: G5I_06530 (F4WLA6)
  D-glucose + ATP = D-glucose 6-phosphate + ADP + H(+) [RHEA:17825]
  a D-hexose + ATP = a D-hexose 6-phosphate + ADP + H(+) [RHEA:22740]
  D-fructose + ATP = D-fructose 6-phosphate + ADP + H(+) [RHEA:16125]
  D-mannose + ATP = D-mannose 6-phosphate + ADP + H(+) [RHEA:11028]
Step 2 of 4: glucose-6-phosphate isomerase (EC 5.3.1.9). Genes: pgi (G5I_03863, F4WE32)
  alpha-D-glucose 6-phosphate = beta-D-fructose 6-phosphate [RHEA:11816]
Step 3 of 4: 6-phosphofructokinase (EC 2.7.1.11). Genes: G5I_09793 (F4WVC5)
  beta-D-fructose 6-phosphate + ATP = beta-D-fructose 1,6-bisphosphate + ADP + H(+) [RHEA:16109]
Step 4 of 4: fructose-bisphosphate aldolase (EC 4.1.2.13). Genes: G5I_10082 (F4WVX5)
  beta-D-fructose 1,6-bisphosphate = D-glyceraldehyde 3-phosphate + dihydroxyacetone phosphate [RHEA:14729]

Sub-pathway: D-glyceraldehyde 3-phosphate from glycerone phosphate
Step 1 of 1: triose-phosphate isomerase (EC 5.3.1.1). Genes: G5I_06907 (F4WM74)
  D-glyceraldehyde 3-phosphate = dihydroxyacetone phosphate [RHEA:18585]

Sub-pathway: pyruvate from D-glyceraldehyde 3-phosphate
Step 1 of 5: glyceraldehyde-3-phosphate dehydrogenase (phosphorylating) (EC 1.2.1.12); glyceraldehyde-3-phosphate dehydrogenase (NAD(P)(+)) (phosphorylating) (EC 1.2.1.59). Genes: G5I_04970 (F4WH18)
  D-glyceraldehyde 3-phosphate + phosphate + NAD(+) = (2R)-3-phospho-glyceroyl phosphate + NADH + H(+) [RHEA:10300]
Step 2 of 5: phosphoglycerate kinase (EC 2.7.2.3). Genes: G5I_06598 (F4WLH1)
  (2R)-3-phosphoglycerate + ATP = (2R)-3-phospho-glyceroyl phosphate + ADP [RHEA:14801]
Step 5 of 5: pyruvate kinase (EC 2.7.1.40). Genes: G5I_10795 (F4WXV2), G5I_12206 (F4X1N8)
  pyruvate + ATP = phosphoenolpyruvate + ADP + H(+) [RHEA:18157]

Not placed at a step:
Other members. Genes: G5I_05649 (F4WIX3)

Pathway: glycolysis (carbohydrate degradation) in Acromyrmex echinatior.
